CTP biosynthesis via de novo pathway in Fibrisoma montanum

Class: Pyrimidine metabolism. Proteins placed by automatic annotation (unreviewed entries).

Sub-pathway: UDP from UMP (UMPK route)
Step 1 of 1: UMP kinase (EC 2.7.4.22). Genes: pyrH (DYU11_21460, A0A418M4M1)
  UMP + ATP = UDP + ADP [RHEA:24400]

Sub-pathway: CTP from UDP
Step 2 of 2: CTP synthase (glutamine hydrolyzing) (EC 6.3.4.2). Genes: pyrG (DYU11_23110, A0A418M2P3)
  UTP + L-glutamine + ATP + H2O = CTP + L-glutamate + ADP + phosphate + 2 H(+) [RHEA:26426]
  UTP + NH4(+) + ATP = CTP + ADP + phosphate + 2 H(+) [RHEA:16597]
  L-glutamine + H2O = L-glutamate + NH4(+) [RHEA:15889]
